Pyridoxal 5'-phosphate salvage in Egretta garzetta

Class: Cofactor metabolism. Proteins placed by automatic annotation (unreviewed entries).

Sub-pathway: pyridoxal 5'-phosphate from pyridoxal
Step 1 of 1: pyridoxal kinase (EC 2.7.1.35). Genes: Z169_11044 (A0A091JDN4)
  pyridoxal + ATP = pyridoxal 5'-phosphate + ADP + H(+) [RHEA:10224]
  pyridoxamine + ATP = pyridoxamine 5'-phosphate + ADP + H(+) [RHEA:25104]
  pyridoxine + ATP = pyridoxine 5'-phosphate + ADP + H(+) [RHEA:25108]
